Organism: Asparagus officinalis. Proteins placed by automatic annotation (unreviewed entries).

Sub-pathway: protein N(6)-(lipoyl)lysine from octanoyl-[acyl-carrier-protein]
Step 2 of 2: lipoyl synthase (EC 2.8.1.8). Genes: LIP1P (A4U43_C03F6150, A0A5P1F8C4), LIP1 (A4U43_C03F17840, A0A5P1FF91)
  [[Fe-S] cluster scaffold protein carrying a second [4Fe-4S](2+) cluster] + N(6)-octanoyl-L-lysyl-[protein] + 2 oxidized [2Fe-2S]-[ferredoxin] + 2 S-adenosyl-L-methionine + 4 H(+) = [[Fe-S] cluster scaffold protein] + N(6)-[(R)-dihydrolipoyl]-L-lysyl-[protein] + 4 Fe(3+) + 2 hydrogen sulfide + 2 5'-deoxyadenosine + 2 L-methionine + 2 reduced [2Fe-2S]-[ferredoxin] [RHEA:16585]

Not placed at a step:
Other members. Genes: A4U43_C07F12100 (A0A5P1ED96), A4U43_C05F1870 (A0A5P1EU48), A4U43_C03F8260 (A0A5P1FDJ5)

Pathway: protein lipoylation via endogenous pathway (protein modification) in Asparagus officinalis.
